Oxidative phosphorylation in Rubidibacter lacunae KORDI 51-2

Class: Energy metabolism. Proteins placed by automatic annotation (unreviewed entries).

Member: cytochrome-c oxidase (EC 7.1.1.9). Genes: KR51_00034540 (U5DFX9), KR51_00015190 (U5DML7)
  4 Fe(II)-[cytochrome c] + O2 + 8 H(+)(in) = 4 Fe(III)-[cytochrome c] + 2 H2O + 4 H(+)(out) [RHEA:11436]
